Clusters of the STRING functional association network
Organism: Corchorus olitorius

Mixed, incl. CXXC motif containing zinc binding protein, eukaryotic, and Late embryogenesis abundant protein 1/2/D7: COLO4_38265, COLO4_32987, COLO4_30599, COLO4_18824, COLO4_17374
Mixed, incl. Btz domain, and SEED MATURATION PROTEIN 1: COLO4_34886, COLO4_34592, COLO4_30344, COLO4_28875, COLO4_19340, COLO4_11897, COLO4_06844, COLO4_06420, COLO4_04148, COLO4_02792
Btz domain, and Tetratricopeptide repeat: COLO4_34886, COLO4_30344, COLO4_19340, COLO4_11897, COLO4_04148
Mixed, incl. Auxin transmembrane transporter activity, and Azaguanine-like transporters: COLO4_36972, COLO4_35374, COLO4_32915, COLO4_32656, COLO4_26686, COLO4_26218, COLO4_25168, COLO4_24057, COLO4_22564, COLO4_05055, COLO4_04146
Mixed, incl. Azaguanine-like transporters, and Nucleoside transporter: COLO4_36972, COLO4_35374, COLO4_32656, COLO4_05055, COLO4_04146
Auxin transmembrane transporter activity: COLO4_32915, COLO4_26686, COLO4_26218, COLO4_25168, COLO4_22564
CRAL-TRIO lipid binding domain superfamily, and Protein phosphatase PTC7 homolog: COLO4_37266, COLO4_37187, COLO4_35999, COLO4_34751, COLO4_33940, COLO4_33855, COLO4_33473, COLO4_32254, COLO4_31945, COLO4_31826, COLO4_30987, COLO4_29578, COLO4_27932, COLO4_27048, COLO4_26351, COLO4_26324, COLO4_26256, COLO4_25978, COLO4_25977, COLO4_26064, COLO4_23686, COLO4_23687, COLO4_22909, COLO4_22893, COLO4_22510, COLO4_22360, COLO4_22114, COLO4_22084, COLO4_22017, COLO4_19439, COLO4_18478, COLO4_18483, COLO4_17536, COLO4_16796, COLO4_16612, COLO4_16610, COLO4_16611, COLO4_16613, COLO4_16447, COLO4_16399, COLO4_16365, COLO4_15683, COLO4_14676, COLO4_14445, COLO4_14231, COLO4_11140, COLO4_10303, COLO4_10291, COLO4_07783, COLO4_07583, COLO4_06780, COLO4_05889, COLO4_05867, COLO4_05309, COLO4_02713
CRAL-TRIO lipid binding domain superfamily, and Protein phosphatase PTC7 homolog: COLO4_37266, COLO4_37187, COLO4_35999, COLO4_34751, COLO4_33940, COLO4_33855, COLO4_33473, COLO4_32254, COLO4_31945, COLO4_29578, COLO4_27048, COLO4_26351, COLO4_26324, COLO4_26256, COLO4_25978, COLO4_25977, COLO4_26064, COLO4_22909, COLO4_22893, COLO4_22510, COLO4_22360, COLO4_22114, COLO4_22084, COLO4_22017, COLO4_18478, COLO4_18483, COLO4_17536, COLO4_16796, COLO4_16612, COLO4_16611, COLO4_16613, COLO4_16447, COLO4_16365, COLO4_15683, COLO4_14676, COLO4_14445, COLO4_11140, COLO4_10303, COLO4_10291, COLO4_07783, COLO4_06780, COLO4_05889, COLO4_05867, COLO4_05309
CRAL-TRIO lipid binding domain superfamily: COLO4_37266, COLO4_35999, COLO4_34751, COLO4_33940, COLO4_33473, COLO4_32254, COLO4_31945, COLO4_29578, COLO4_27048, COLO4_26324, COLO4_25977, COLO4_26064, COLO4_22909, COLO4_22893, COLO4_22510, COLO4_22084, COLO4_22017, COLO4_18478, COLO4_16612, COLO4_16611, COLO4_16613, COLO4_16447, COLO4_15683, COLO4_14445, COLO4_07783, COLO4_05889, COLO4_05309
CRAL-TRIO lipid binding domain superfamily: COLO4_37266, COLO4_35999, COLO4_33940, COLO4_33473, COLO4_32254, COLO4_31945, COLO4_26324, COLO4_26064, COLO4_22909, COLO4_22893, COLO4_22510, COLO4_18478, COLO4_16612, COLO4_16611, COLO4_16447, COLO4_15683, COLO4_14445, COLO4_07783, COLO4_05889, COLO4_05309
CRAL-TRIO lipid binding domain: COLO4_35999, COLO4_33940, COLO4_33473, COLO4_31945, COLO4_26064, COLO4_22510, COLO4_18478, COLO4_16447, COLO4_15683, COLO4_14445, COLO4_07783, COLO4_05309
Domain in homologues of a S. cerevisiae phosphatidylinositol transfer protein (Sec14p): COLO4_35999, COLO4_31945, COLO4_22510, COLO4_18478, COLO4_14445, COLO4_05309
CRAL-TRIO lipid binding domain: COLO4_33940, COLO4_33473, COLO4_26064, COLO4_16447, COLO4_15683, COLO4_07783
Protein phosphatase PTC7 homolog, and CRAL/TRIO, N-terminal domain: COLO4_37187, COLO4_33855, COLO4_26351, COLO4_26256, COLO4_25978, COLO4_22360, COLO4_22114, COLO4_18483, COLO4_17536, COLO4_16796, COLO4_16365, COLO4_14676, COLO4_11140, COLO4_10303, COLO4_10291, COLO4_06780, COLO4_05867
Protein phosphatase PTC7 homolog, and CRAL/TRIO, N-terminal domain: COLO4_37187, COLO4_33855, COLO4_26351, COLO4_26256, COLO4_25978, COLO4_22360, COLO4_22114, COLO4_18483, COLO4_16796, COLO4_11140, COLO4_10291, COLO4_05867
Protein phosphatase PTC7 homolog, and Photosystem stoichiometry adjustment: COLO4_37187, COLO4_33855, COLO4_25978, COLO4_16796, COLO4_11140
Chaperonin-like RbcX, and Macro domain: COLO4_31826, COLO4_27932, COLO4_19439, COLO4_14231, COLO4_07583
Mixed, incl. Proton-coupled neutral amino acid transporters, and Regulation of ketone biosynthetic process: COLO4_32404, COLO4_30447, COLO4_22558, COLO4_14367, COLO4_10730, COLO4_02814
Mixed, incl. Fusaric acid resistance protein-like, and Domain of unknown function (DUF2828): COLO4_25043, COLO4_22181, COLO4_20345, COLO4_19349, COLO4_17093, COLO4_12525, COLO4_11526, COLO4_10771, COLO4_06240, COLO4_05590
Fusaric acid resistance protein-like, and POT family: COLO4_19349, COLO4_17093, COLO4_12525, COLO4_10771, COLO4_06240
Magnesium transporter MRS2-like, and LETM1/MDM38-like: COLO4_37065, COLO4_28368, COLO4_27879, COLO4_26746, COLO4_26744, COLO4_22911, COLO4_15776, COLO4_11755, COLO4_11287, COLO4_05098
CorA-like Mg2+ transporter protein, and LETM1/MDM38-like: COLO4_37065, COLO4_26746, COLO4_26744, COLO4_22911, COLO4_15776
Mostly uncharacterized, incl. SBP domain, and Oxidosqualene cyclase activity: COLO4_37971, COLO4_37268, COLO4_37259, COLO4_37122, COLO4_36140, COLO4_35145, COLO4_33682, COLO4_32216, COLO4_31689, COLO4_31440, COLO4_28438, COLO4_28083, COLO4_25935, COLO4_25940, COLO4_24911, COLO4_24542, COLO4_23968, COLO4_23895, COLO4_23066, COLO4_22534, COLO4_22420, COLO4_22013, COLO4_20441, COLO4_19821, COLO4_19452, COLO4_19392, COLO4_19174, COLO4_18993, COLO4_18637, COLO4_18135, COLO4_16343, COLO4_15424, COLO4_14436, COLO4_12298, COLO4_12157, COLO4_11931, COLO4_09631, COLO4_09479, COLO4_07591, COLO4_07113, COLO4_07117, COLO4_06965, COLO4_06246, COLO4_05957, COLO4_04001, COLO4_00442
Mixed, incl. SBP domain, and Oxidosqualene cyclase activity: COLO4_37971, COLO4_37259, COLO4_37122, COLO4_36140, COLO4_35145, COLO4_32216, COLO4_31689, COLO4_31440, COLO4_28438, COLO4_28083, COLO4_25935, COLO4_25940, COLO4_24911, COLO4_24542, COLO4_23968, COLO4_23066, COLO4_22534, COLO4_22420, COLO4_22013, COLO4_20441, COLO4_19392, COLO4_19174, COLO4_18993, COLO4_18135, COLO4_16343, COLO4_14436, COLO4_12298, COLO4_12157, COLO4_11931, COLO4_09631, COLO4_09479, COLO4_07591, COLO4_07113, COLO4_07117, COLO4_06965, COLO4_06246, COLO4_05957, COLO4_04001, COLO4_00442
Mixed, incl. SBP domain, and Oxidosqualene cyclase activity: COLO4_37971, COLO4_37259, COLO4_37122, COLO4_36140, COLO4_35145, COLO4_32216, COLO4_31689, COLO4_31440, COLO4_28438, COLO4_28083, COLO4_25935, COLO4_25940, COLO4_24911, COLO4_24542, COLO4_23968, COLO4_22534, COLO4_22013, COLO4_19392, COLO4_19174, COLO4_18993, COLO4_16343, COLO4_14436, COLO4_12298, COLO4_12157, COLO4_11931, COLO4_09631, COLO4_09479, COLO4_07591, COLO4_07113, COLO4_06965, COLO4_06246, COLO4_05957, COLO4_04001, COLO4_00442
Mixed, incl. SBP domain, and Oxidosqualene cyclase activity: COLO4_37971, COLO4_37122, COLO4_36140, COLO4_35145, COLO4_32216, COLO4_31689, COLO4_31440, COLO4_28438, COLO4_28083, COLO4_25935, COLO4_25940, COLO4_24911, COLO4_24542, COLO4_23968, COLO4_22534, COLO4_22013, COLO4_19392, COLO4_19174, COLO4_14436, COLO4_12298, COLO4_12157, COLO4_11931, COLO4_09631, COLO4_09479, COLO4_06965, COLO4_06246, COLO4_05957, COLO4_04001, COLO4_00442
Mixed, incl. Regulation of vegetative phase change, and Oxidosqualene cyclase activity: COLO4_37971, COLO4_37122, COLO4_36140, COLO4_35145, COLO4_32216, COLO4_31440, COLO4_28438, COLO4_25940, COLO4_24911, COLO4_23968, COLO4_22534, COLO4_22013, COLO4_19174, COLO4_12157, COLO4_00442
Mixed, incl. Regulation of vegetative phase change, and Tuftelin interacting protein N terminal: COLO4_37971, COLO4_35145, COLO4_32216, COLO4_31440, COLO4_28438, COLO4_25940, COLO4_24911, COLO4_22534, COLO4_22013, COLO4_19174
Mixed, incl. Protein SPIRAL1-like, and Regulation of vegetative phase change: COLO4_37971, COLO4_28438, COLO4_25940, COLO4_22534, COLO4_19174
Mixed, incl. Granum assembly, and DNA glycosylase, plant: COLO4_28083, COLO4_25935, COLO4_24542, COLO4_12298, COLO4_09631, COLO4_04001
Mixed, incl. UHRF1/2-like, and Citrate transport: COLO4_37259, COLO4_18993, COLO4_16343, COLO4_07591, COLO4_07113
Plastoquinone biosynthetic process, and SBP domain: COLO4_23066, COLO4_22420, COLO4_20441, COLO4_18135, COLO4_07117
Mixed, incl. Rubredoxin-like domain, and Protein of unknown function DUF1997: COLO4_37268, COLO4_33682, COLO4_23895, COLO4_19821, COLO4_19452, COLO4_18637, COLO4_15424
Mixed, incl. Viral genome replication, and Reversibly glycosylated polypeptide: COLO4_37123, COLO4_31750, COLO4_29527, COLO4_27851, COLO4_27666, COLO4_19485, COLO4_18943, COLO4_17103, COLO4_16788, COLO4_15661, COLO4_11859, COLO4_10021, COLO4_10020, COLO4_08573, COLO4_08376, COLO4_08339, COLO4_07789, COLO4_06842, COLO4_06542, COLO4_04853, COLO4_00018
Mixed, incl. Reversibly glycosylated polypeptide, and Triphosphatase activity: COLO4_37123, COLO4_27851, COLO4_19485, COLO4_16788, COLO4_15661, COLO4_11859, COLO4_10021, COLO4_10020, COLO4_08376, COLO4_08339, COLO4_07789, COLO4_06842, COLO4_04853, COLO4_00018
Reversibly glycosylated polypeptide, and Triphosphatase activity: COLO4_37123, COLO4_27851, COLO4_15661, COLO4_11859, COLO4_10020, COLO4_07789, COLO4_06842, COLO4_00018
Viral genome replication, and DNA binding domain: COLO4_31750, COLO4_27666, COLO4_18943, COLO4_17103, COLO4_08573, COLO4_06542
Mixed, incl. Protein RETICULATA-related, and Protein IN CHLOROPLAST ATPASE BIOGENESIS: COLO4_35043, COLO4_33736, COLO4_24563, COLO4_15797, COLO4_12339, COLO4_12154, COLO4_10808, COLO4_05676, COLO4_05362, COLO4_04230
Protein RETICULATA-related, and Cysteine-type endopeptidase inhibitor activity: COLO4_35043, COLO4_15797, COLO4_12339, COLO4_05676, COLO4_05362
Mixed, incl. Protein IN CHLOROPLAST ATPASE BIOGENESIS, and Beta-carotene isomerase D27-like: COLO4_33736, COLO4_24563, COLO4_12154, COLO4_10808, COLO4_04230
